A KEGG organism pathway
Organism: Treponema parvum (Prokaryotes > Bacteria > Spirochaetota > Treponema)
Genes are placed on KEGG's reference pathway by orthology. The organism may not use every step.

Reactions
4-Hydroxy-2-oxopentanoate => Acetaldehyde + Pyruvate. Acetaldehyde + Pyruvate <=> 4-Hydroxy-2-oxopentanoate (R00750, EC 4.1.3.39). Catalysed by 4-hydroxy 2-oxovalerate aldolase: HRQ91_08700, HRQ91_08705.
2-Carboxy-2,5-dihydro-5-oxofuran-2-acetate <=> 2-Oxo-2,3-dihydrofuran-5-acetate. 2-Carboxy-2,5-dihydro-5-oxofuran-2-acetate <=> 2-Oxo-2,3-dihydrofuran-5-acetate + CO2 (R03470, EC 4.1.1.44). Catalysed by 4-carboxymuconolactone decarboxylase: HRQ91_01380.
Parapyruvate => Pyruvate. Parapyruvate <=> 2 Pyruvate (R00008, EC 4.1.3.17). Catalysed by 4-hydroxy-4-methyl-2-oxoglutarate aldolase: HRQ91_04965.
Glutaconyl-1-CoA => Crotonoyl-CoA. Glutaconyl-1-CoA <=> Crotonoyl-CoA + CO2 (R03028, EC 1.3.8.6, 7.2.4.5). Catalysed by carboxybiotin decarboxylase: HRQ91_07245.
4-Carboxy-4-hydroxy-2-oxoadipate <=> Oxaloacetate + Pyruvate (R00350, EC 4.1.3.17). Catalysed by 4-hydroxy-4-methyl-2-oxoglutarate aldolase: HRQ91_04965.

The pathway described above: Benzoate degradation - Treponema parvum
KEGG pathway tpav00362
Class: Metabolism > Xenobiotics biodegradation and metabolism
